Type X secretion system in Geobacillus kaustophilus HTA426

Genome GCF_000009785.1 (Bacilli); 1 of 6 orthologous groups present.

- ChiX, Type X secretion system peptidoglycan hydrolase component ChiX (COG6078): GK_RS00225 (WP_011229515.1, 156 aa)
Not found in this genome: ChiW (COG6077), ChiY (COG6079), ChiZ (COG6080), LydA (COG6081), ZliS (COG3926)
